A KEGG organism pathway
Organism: Comamonas endophytica (Prokaryotes > Bacteria > Betaproteobacteria > Comamonas)
The steps and any description are KEGG's general ones. This genome's genes are matched to them by orthology.

## Reactions
* (2E,4E)-2,4-Dihydroxy-4-[6-(4-hydroxyphenyl)-2,4-dioxodihydro-2H-pyran-3(4H)-ylidene]but-2-enoate => Oxaloacetate + 5-(4-Hydroxyphenyl)-3-oxovalero-delta-lactone. (2E,4E)-2,4-Dihydroxy-4-[6-(4-hydroxyphenyl)-2,4-dioxodihydro-2H-pyran-3(4H)-ylidene]but-2-enoate + H2O <=> 5-(4-Hydroxyphenyl)-3-oxovalero-delta-lactone + Oxaloacetate (R13076). Catalysed by naringenin degradation protein FdeJ: M9799_03090.
* 5-Hydroxy-5-(4-hydroxyphenyl)-3-oxopentanoate => 4-Hydroxy-4-(4-hydroxyphenyl)-butan-2-one. 5-Hydroxy-5-(4-hydroxyphenyl)-3-oxopentanoate <=> 4-Hydroxy-4-(4-hydroxyphenyl)-butan-2-one + CO2 (R13078). Catalysed by naringenin degradation protein FdeI: M9799_03085.
* 4-Hydroxy-4-(4-hydroxyphenyl)-butan-2-one => 4-Hydroxycinnamoylmethane. 4-Hydroxy-4-(4-hydroxyphenyl)-butan-2-one <=> 4-Hydroxycinnamoylmethane + H2O (R13079). Catalysed by naringenin degradation protein FdeI: M9799_03085.
* Daidzin => Daidzein. Daidzin + H2O <=> Daidzein + beta-D-Glucose (R13051, EC 3.2.1.21). Catalysed by beta-glucosidase: M9799_01050.
* Genistin => Genistein. Genistin + H2O <=> Genistein + beta-D-Glucose (R13052, EC 3.2.1.21). Catalysed by beta-glucosidase: M9799_01050.
* Isoquercitrin => Quercetin. Isoquercitrin + H2O <=> Quercetin + beta-D-Glucose (R13065, EC 3.2.1.21). Catalysed by beta-glucosidase: M9799_01050.
* Naringenin 7-O-beta-D-glucoside => Naringenin. Naringenin 7-O-beta-D-glucoside + H2O <=> Naringenin + beta-D-Glucose (R13081, EC 3.2.1.21). Catalysed by beta-glucosidase: M9799_01050.

This pathway is Degradation of flavonoids - Comamonas endophytica.
KEGG pathway cenp00946
Class: Metabolism > Biosynthesis of other secondary metabolites

Flavonoids are polyphenolic compounds with the C6-C3-C6 skeleton structure. Natural flavonoids, including their O-glycoside and C-glycoside forms, are synthesized as plant secondary metabolites and thus ubiquitously found in foods of plant origin. Because of the potential health benefits of dietary flavonoids, there has been much interest in characterizing the involvement of gut microbiome and identifying key metabolites and their interactions. For example, equol metabolized from soy products is known to have estrogenic activity.
